Organism: Candidatus Nitrospira nitrificans. Proteins placed by automatic annotation (unreviewed entries).

Sub-pathway: 2-oxobutanoate from pyruvate
Step 1 of 3: (R)-citramalate synthase (EC 2.3.3.21). Genes: COMA2_30080 (A0A0S4LM91)
  pyruvate + acetyl-CoA + H2O = (3R)-citramalate + CoA + H(+) [RHEA:19045]

Sub-pathway: L-isoleucine from 2-oxobutanoate
Step 1 of 4: acetolactate synthase (EC 2.2.1.6). Genes: ilvH (COMA2_50128, A0A0S4LLR1), ilvI (COMA2_50127, A0A0S4LM13)
  2 pyruvate + H(+) = (2S)-2-acetolactate + CO2 [RHEA:25249]
Step 2 of 4: ketol-acid reductoisomerase (NADP(+)) (EC 1.1.1.86); ketol-acid reductoisomerase [NAD(P)(+)] (EC 1.1.1.383). Genes: ilvC (COMA2_50129, A0A0S4LNL9)
  (2R)-2,3-dihydroxy-3-methylbutanoate + NADP(+) = (2S)-2-acetolactate + NADPH + H(+) [RHEA:22068]
  (2R,3R)-2,3-dihydroxy-3-methylpentanoate + NADP(+) = (S)-2-ethyl-2-hydroxy-3-oxobutanoate + NADPH + H(+) [RHEA:13493]
Step 3 of 4: dihydroxy-acid dehydratase (EC 4.2.1.9). Genes: ilvD (COMA2_240057, A0A0S4LGA5)
  (2R)-2,3-dihydroxy-3-methylbutanoate = 3-methyl-2-oxobutanoate + H2O [RHEA:24809]
  (2R,3R)-2,3-dihydroxy-3-methylpentanoate = (S)-3-methyl-2-oxopentanoate + H2O [RHEA:27694]
Step 4 of 4: branched-chain-amino-acid transaminase (EC 2.6.1.42). Genes: ilvE (COMA2_120120, A0A0S4LDL0)
  L-leucine + 2-oxoglutarate = 4-methyl-2-oxopentanoate + L-glutamate [RHEA:18321]
  L-valine + 2-oxoglutarate = 3-methyl-2-oxobutanoate + L-glutamate [RHEA:24813]
  L-isoleucine + 2-oxoglutarate = (S)-3-methyl-2-oxopentanoate + L-glutamate [RHEA:24801]

Pathway: L-isoleucine biosynthesis (amino-acid biosynthesis) in Candidatus Nitrospira nitrificans.
